# Agrococcus carbonis DSM 22965

Carbohydrate-active enzymes of this genome, by CAZy family (locus or protein name [GenBank protein]).
Taxonomy ID: 684552
Lineage: cellular organisms; Bacteria; Bacillati; Actinomycetota; Actinomycetes; Micrococcales; Microbacteriaceae; Agrococcus
Glycoside Hydrolases (GH) in 17 proteins; GlycosylTransferases (GT) in 39 proteins; Carbohydrate Esterases (CE) in 3 proteins; Carbohydrate-Binding Modules (CBM) in 4 proteins

GH1 (1): SAMN04489719_2559 [SDS54329.1]
GH3 (1): SAMN04489719_1319 [SDS00498.1]
GH13 (7): SAMN04489719_1036 [SDR88221.1]; SAMN04489719_1044 [SDR88575.1]; SAMN04489719_1460 [SDS06597.1]; SAMN04489719_0445 [SDR70100.1]; SAMN04489719_1582 [SDS11826.1]; SAMN04489719_0447 [SDR70135.1]; SAMN04489719_1780 [SDS20352.1]
GH15 (1): SAMN04489719_1919 [SDS26438.1]
GH176 (1): SAMN04489719_1455 [SDS06389.1]
GH184 (2): SAMN04489719_2643 [SDS58162.1]; SAMN04489719_2352 [SDS45166.1]
GHnc+CBM50 (1): SAMN04489719_1369 [SDS02729.1]
GT1 (2): SAMN04489719_2114 [SDS34839.1]; SAMN04489719_1211 [SDR95664.1]
GT2 (10): SAMN04489719_0869 [SDR81908.1]; SAMN04489719_0530 [SDR72220.1]; SAMN04489719_0839 [SDR80926.1]; SAMN04489719_0860 [SDR81614.1]; SAMN04489719_0984 [SDR86256.1]; SAMN04489719_0856 [SDR81491.1]; SAMN04489719_0865 [SDR81774.1]; SAMN04489719_0517 [SDR71883.1]; SAMN04489719_0125 [SDR65851.1]; SAMN04489719_1414 [SDS04662.1]
GT2+GT94 (1): SAMN04489719_0866 [SDR81808.1]
GT4 (10): SAMN04489719_0512 [SDR71754.1]; SAMN04489719_0355 [SDR68253.1]; SAMN04489719_2272 [SDS41753.1]; SAMN04489719_0146 [SDR66070.1]; SAMN04489719_0151 [SDR66115.1]; SAMN04489719_0873 [SDR82048.1]; SAMN04489719_2134 [SDS35711.1]; SAMN04489719_2110 [SDS34696.1]; SAMN04489719_0910 [SDR83439.1]; SAMN04489719_2130 [SDS35525.1]
GT28 (1): SAMN04489719_2527 [SDS52945.1]
GT35 (1): SAMN04489719_0446 [SDR70117.1]
GT39 (1): SAMN04489719_2171 [SDS37270.1]
GT51 (1): SAMN04489719_0965 [SDR85646.1]
GT94 (2): SAMN04489719_0867 [SDR81840.1]; SAMN04489719_0864 [SDR81748.1]
GT119 (2): SAMN04489719_2526 [SDS52899.1]; SAMN04489719_1489 [SDS07869.1]
GT126 (1): SAMN04489719_2107 [SDS34564.1]
GTnc (6): SAMN04489719_2108 [SDS34597.1]; SAMN04489719_0520 [SDR71947.1]; SAMN04489719_0852 [SDR81387.1]; SAMN04489719_1184 [SDR94510.1]; SAMN04489719_0529 [SDR72194.1]; SAMN04489719_0851 [SDR81348.1]
CE4 (1): SAMN04489719_0311 [SDR67661.1]
CE9 (1): SAMN04489719_1994 [SDS29708.1]
CE14 (1): SAMN04489719_0800 [SDR79682.1]
CBM48+GH13 (3): SAMN04489719_0448 [SDR70168.1]; SAMN04489719_1779 [SDS20312.1]; SAMN04489719_1781 [SDS20403.1]